A KEGG organism pathway
Organism: Cololabis saira (Pacific saury) (Eukaryotes > Animals > Fishes > other Teleostei)
The steps and any description are KEGG's general ones. This genome's genes are matched to them by orthology.

## Reaction sequence 1
Step 1: L-Glutamate => gamma-L-Glutamyl-L-cysteine. ATP + L-Glutamate + L-Cysteine <=> ADP + Orthophosphate + gamma-L-Glutamyl-L-cysteine (R00894, EC 6.3.2.2). Catalysed by glutamate---cysteine ligase catalytic subunit: gclc (133463706); glutamate---cysteine ligase regulatory subunit: gclm (133458385).
Step 2: gamma-L-Glutamyl-L-cysteine => Glutathione. ATP + gamma-L-Glutamyl-L-cysteine + Glycine <=> ADP + Orthophosphate + Glutathione (R00497, EC 6.3.2.3). Catalysed by glutathione synthase: gss (133457496).

## Further reactions
* 5-Oxoproline => L-Glutamate. ATP + 5-Oxoproline + 2 H2O <=> ADP + Orthophosphate + L-Glutamate (R00251, EC 3.5.2.9). Catalysed by 5-oxoprolinase (ATP-hydrolysing): oplah (133423321).
* NADPH + Glutathione disulfide => NADP+ + Glutathione. 2 Glutathione + NADP+ <=> Glutathione disulfide + NADPH + H+ (R00115, EC 1.8.1.7). Catalysed by glutathione reductase (NADPH): gsr (133446810).
* Glutathione => Glutathione disulfide. Hydrogen peroxide + 2 Glutathione <=> Glutathione disulfide + 2 H2O (R00274, EC 1.11.1.9). Catalysed by glutathione peroxidase: gpx9 (133418825), gpx3 (133446840), gpx1b (133448518), gpx1a (133449384), gpx8 (133451140), gpx7 (133457900), gpx2 (133462752).
* Glutathione => Cys-Gly + L-Glutamate. Glutathione + H2O <=> Cys-Gly + L-Glutamate (R00494, EC 3.4.19.13). Catalysed by gamma-glutamyltranspeptidase / glutathione hydrolase: 133449187, 133456452, 133458588; gamma-glutamyltranspeptidase / glutathione hydrolase / leukotriene-C4 hydrolase: ggt5a (133450921), ggt1a (133451394), ggt1b (133454662), ggt5b (133454663).
* Cys-Gly => Glycine + L-Cysteine. Cys-Gly + H2O <=> L-Cysteine + Glycine (R00899, EC 3.4.11.1, 3.4.11.2). Catalysed by leucyl aminopeptidase: zgc:152830 (133450659); aminopeptidase N: anpeplb (133443893), anpepb.1 (133444398), 133444399, 133456800, 133464883, 133464897; cytosol aminopeptidase: lap3 (133451682).
* Glutathione + L-Amino acid => (5-L-Glutamyl)-L-amino acid + Cys-Gly. Glutathione + L-Amino acid <=> Cys-Gly + (5-L-Glutamyl)-L-amino acid (R01262, EC 2.3.2.2). Catalysed by gamma-glutamyltranspeptidase / glutathione hydrolase: 133449187, 133456452, 133458588; gamma-glutamyltranspeptidase / glutathione hydrolase / leukotriene-C4 hydrolase: ggt5a, ggt1a, ggt1b, ggt5b.
* Glutathione => Glutathione disulfide. Insulin + 2 Glutathione <=> Reduced insulin + Glutathione disulfide (R02824, EC 1.8.4.2). Catalysed by protein-disulfide reductase (glutathione): txndc12 (133452467).
* Glutathione => Glutathione disulfide. Lipid hydroperoxide + 2 Glutathione <=> Lipid + Glutathione disulfide + 2 H2O (R03167, EC 1.11.1.12). Catalysed by phospholipid-hydroperoxide glutathione peroxidase: 133451920, gpx4a (133458162).
* RX + Glutathione => R-S-Glutathione. RX + Glutathione <=> Halide + R-S-Glutathione (R03522, EC 2.5.1.18). Catalysed by glutathione S-transferase: 133441177, mgst2 (133447704), gstt2 (133451181), gstt1a (133451516), 133453095, 133453096, 133457264, 133460449, 133460450, 133460451, 133460467, mgst3b (133462072), 133462740, gsta.1 (133463232), 133464144; glutathione S-transferase kappa 1: 133441052; glutathione transferase: lancl1 (133424885).
* R-S-Glutathione => R-S-Cysteinylglycine + L-Glutamate. R-S-Glutathione + H2O <=> R-S-Cysteinylglycine + L-Glutamate (R03916, EC 2.3.2.2). Catalysed by gamma-glutamyltranspeptidase / glutathione hydrolase: 133449187, 133456452, 133458588; gamma-glutamyltranspeptidase / glutathione hydrolase / leukotriene-C4 hydrolase: ggt5a, ggt1a, ggt1b, ggt5b.
* R-S-Cysteinylglycine => S-Substituted L-cysteine + Glycine. R-S-Cysteinylglycine + H2O <=> S-Substituted L-cysteine + Glycine (R04951, EC 3.4.11.1, 3.4.11.2). Catalysed by leucyl aminopeptidase: zgc:152830; aminopeptidase N: anpeplb, anpepb.1, 133444399, 133456800, 133464883, 133464897; cytosol aminopeptidase: lap3.
* Glutathione => Glutathione disulfide. Protein dithiol + Glutathione disulfide <=> Protein disulfide + 2 Glutathione (R03915, EC 1.8.4.2). Catalysed by protein-disulfide reductase (glutathione): txndc12.
* Glutathione <=> Cys-Gly + 5-Oxoproline (R11861, EC 4.3.2.7). Catalysed by glutathione-specific gamma-glutamylcyclotransferase: chac2 (133418874), 133462068, chac1 (133464419).
* Glutathione => Glutathione disulfide. 2 Glutathione + ROOH <=> Glutathione disulfide + H2O + ROH (R12578, EC 1.11.1.27). Catalysed by peroxiredoxin 6: 133453065, prdx6 (133458201).
* Spermidine => Spermine. S-Adenosylmethioninamine + Spermidine <=> 5'-Methylthioadenosine + Spermine (R02869, EC 2.5.1.22). Catalysed by spermine synthase: sms (133459542).
* Tryparedoxin => Tryparedoxin disulfide. 2'-Deoxyribonucleoside diphosphate + Tryparedoxin disulfide + H2O <=> Ribonucleoside diphosphate + Tryparedoxin (R08363, EC 1.17.4.1). Catalysed by ribonucleoside-diphosphate reductase subunit M1: 133441780, 133460293; ribonucleoside-diphosphate reductase subunit M2: rrm2b (133461061), 133464424, 133464754.
* Trypanothione => Trypanothione disulfide. 2'-Deoxyribonucleoside diphosphate + Trypanothione disulfide + H2O <=> Ribonucleoside diphosphate + Trypanothione (R08364, EC 1.17.4.1). Catalysed by ribonucleoside-diphosphate reductase subunit M1: 133441780, 133460293; ribonucleoside-diphosphate reductase subunit M2: rrm2b, 133464424, 133464754.
* NADP+ => NADPH. Isocitrate + NADP+ <=> 2-Oxoglutarate + CO2 + NADPH + H+ (R00267, EC 1.1.1.42). Catalysed by isocitrate dehydrogenase: 133421662, idh2 (133444252), idh1 (133445791).
* NADP+ => NADPH. 6-Phospho-D-gluconate + NADP+ <=> D-Ribulose 5-phosphate + CO2 + NADPH + H+ (R01528, EC 1.1.1.44). Catalysed by 6-phosphogluconate dehydrogenase: pgd (133457300).
* NADP+ => NADPH. beta-D-Glucose 6-phosphate + NADP+ <=> D-Glucono-1,5-lactone 6-phosphate + NADPH + H+ (R02736, EC 1.1.1.363, 1.1.1.49). Catalysed by glucose-6-phosphate 1-dehydrogenase: 133456805, 133457213.
* L-Ornithine => Putrescine. L-Ornithine <=> Putrescine + CO2 (R00670, EC 4.1.1.17). Catalysed by ornithine decarboxylase: odc1 (133462290).
* Putrescine => Spermidine. S-Adenosylmethioninamine + Putrescine <=> 5'-Methylthioadenosine + Spermidine (R01920, EC 2.5.1.16). Catalysed by spermidine synthase: srm (133456513).
* Cadaverine => Aminopropylcadaverine. S-Adenosylmethioninamine + Cadaverine <=> 5'-Methylthioadenosine + Aminopropylcadaverine (R08359, EC 2.5.1.16). Catalysed by spermidine synthase: srm.

The pathway described above: Glutathione metabolism - Cololabis saira (Pacific saury)
KEGG pathway csai00480
Class: Metabolism > Metabolism of other amino acids

## Modules complete in this genome
* Glutathione biosynthesis, glutamate => glutathione (M00118)
